Myo-inositol degradation into D-glucuronate in Gossypium klotzschianum

Class: Polyol metabolism. Proteins placed by automatic annotation (unreviewed entries).

Sub-pathway: D-glucuronate from myo-inositol
Step 1 of 1: inositol oxygenase (EC 1.13.99.1). Genes: Goklo_008855 (A0A7J8V158), Goklo_009264 (A0A7J8V2D6)
  myo-inositol + O2 = D-glucuronate + H2O + H(+) [RHEA:23696]

Not placed at a step:
Other members. Genes: Goklo_008854 (A0A7J8V140)
